Molybdopterin biosynthesis in Streptosporangium minutum

Class: Cofactor biosynthesis. Proteins placed by automatic annotation (unreviewed entries).

Member: molybdopterin molybdotransferase (EC 2.10.1.1). Genes: CA984_22850 (A0A243RHI8), CA984_00895 (A0A243RYJ7)
  adenylyl-molybdopterin + molybdate = Mo-molybdopterin + AMP + H(+) [RHEA:35047]
Member: GTP 3',8-cyclase (EC 4.1.99.22). Genes: moaA (CA984_29720, A0A243RD07)
  GTP + AH2 + S-adenosyl-L-methionine = (8S)-3',8-cyclo-7,8-dihydroguanosine 5'-triphosphate + 5'-deoxyadenosine + L-methionine + A + H(+) [RHEA:49576]
Member: cyclic pyranopterin monophosphate synthase (EC 4.6.1.17). Genes: moaC (CA984_22855, A0A243RHR3)
  (8S)-3',8-cyclo-7,8-dihydroguanosine 5'-triphosphate = cyclic pyranopterin phosphate + diphosphate [RHEA:49580]
Other members. Genes: CA984_22860 (A0A243RHL0)
